Myo-inositol biosynthesis in Petasospora fabianii

Class: Polyol metabolism. Proteins placed by automatic annotation (unreviewed entries).

Sub-pathway: myo-inositol from D-glucose 6-phosphate
Step 1 of 2: inositol-3-phosphate synthase (EC 5.5.1.4). Genes: BON22_5448 (A0A1V2L0F2)
  D-glucose 6-phosphate = 1D-myo-inositol 3-phosphate [RHEA:10716]
Step 2 of 2: inositol-phosphate phosphatase (EC 3.1.3.25). Genes: BON22_4439 (A0A061APQ1)
  a myo-inositol phosphate + H2O = myo-inositol + phosphate [RHEA:24056]
